LPS lipid A biosynthesis in Sphingobium psychrophilum

Class: Bacterial outer membrane biogenesis. Proteins placed by automatic annotation (unreviewed entries).

Member: glucosamine-1-phosphate N-acetyltransferase (EC 2.3.1.157); UDP-N-acetylglucosamine diphosphorylase (EC 2.7.7.23). Genes: glmU (HHL08_08205, A0A7X9WUJ2)
  alpha-D-glucosamine 1-phosphate + acetyl-CoA = N-acetyl-alpha-D-glucosamine 1-phosphate + CoA + H(+) [RHEA:13725]
  N-acetyl-alpha-D-glucosamine 1-phosphate + UTP + H(+) = UDP-N-acetyl-alpha-D-glucosamine + diphosphate [RHEA:13509]
